# Cytoskeleton organisation > microtubular network > Kinesin microtubule-based motor protein activities

Organism: Lupinus albus
Source: MapMan bin assignment (PLAZA 5.0)

Cytoskeleton organisation > microtubular network > Kinesin microtubule-based motor protein activities > motor protein (Kinesin-1) (1):
- Lalb_Chr15g0077071

Cytoskeleton organisation > microtubular network > Kinesin microtubule-based motor protein activities > motor protein (Kinesin-12) (9):
- Lalb_Chr00c48g0412791
- Lalb_Chr23g0278261
- Lalb_Chr09g0328141
- Lalb_Chr12g0200701
- Lalb_Chr24g0393321
- Lalb_Chr04g0248051
- Lalb_Chr15g0081891
- Lalb_Chr10g0107271
- Lalb_Chr12g0205941

Cytoskeleton organisation > microtubular network > Kinesin microtubule-based motor protein activities > motor protein (Kinesin-13) (9):
Lalb_Chr12g0196611, Lalb_Chr25g0279861, Lalb_Chr24g0397601, Lalb_Chr24g0395871, Lalb_Chr12g0196621, Lalb_Chr20g0114611, Lalb_Chr18g0051651, Lalb_Chr14g0373341, Lalb_Chr07g0177781

Cytoskeleton organisation > microtubular network > Kinesin microtubule-based motor protein activities > motor protein (Kinesin-14) (38):
Lalb_Chr01g0006161, Lalb_Chr02g0146561, Lalb_Chr02g0148241, Lalb_Chr02g0148571, Lalb_Chr04g0260531, Lalb_Chr04g0260541, Lalb_Chr05g0216301, Lalb_Chr05g0224741, Lalb_Chr05g0224751, Lalb_Chr05g0228501, Lalb_Chr09g0324901, Lalb_Chr09g0325901, Lalb_Chr14g0366051, Lalb_Chr15g0077551, Lalb_Chr15g0078381, Lalb_Chr15g0082391, Lalb_Chr16g0381571, Lalb_Chr16g0383241, Lalb_Chr16g0387861, Lalb_Chr16g0390001, Lalb_Chr16g0390011, Lalb_Chr16g0391741, Lalb_Chr18g0045951, Lalb_Chr18g0060111, Lalb_Chr19g0134711,
Lalb_Chr20g0108861, Lalb_Chr20g0110591, Lalb_Chr20g0110611, Lalb_Chr20g0122651, Lalb_Chr21g0309371, Lalb_Chr21g0310431, Lalb_Chr21g0310691, Lalb_Chr21g0310841, Lalb_Chr22g0357111, Lalb_Chr24g0397781, Lalb_Chr25g0285251, Lalb_Chr25g0287231, Lalb_Chr25g0287241

Cytoskeleton organisation > microtubular network > Kinesin microtubule-based motor protein activities > motor protein (Kinesin-U) (3):
Lalb_Chr03g0039161 Lalb_Chr05g0214681 Lalb_Chr16g0379861

Cytoskeleton organisation > microtubular network > Kinesin microtubule-based motor protein activities > motor protein (Kinesin-4) (7):
Lalb_Chr04g0252841, Lalb_Chr05g0226211, Lalb_Chr08g0242511, Lalb_Chr11g0062681, Lalb_Chr14g0368511, Lalb_Chr17g0344541, Lalb_Chr23g0267251

Cytoskeleton organisation > microtubular network > Kinesin microtubule-based motor protein activities > motor protein (Kinesin-5) (7):
- Lalb_Chr06g0172451
- Lalb_Chr22g0350061
- Lalb_Chr19g0137571
- Lalb_Chr01g0018081
- Lalb_Chr14g0374921
- Lalb_Chr02g0153221
- Lalb_Chr02g0154841

Cytoskeleton organisation > microtubular network > Kinesin microtubule-based motor protein activities > motor protein (Kinesin-6) (1):
- Lalb_Chr23g0266091

Cytoskeleton organisation > microtubular network > Kinesin microtubule-based motor protein activities > motor protein (Kinesin-7) (24):
- Lalb_Chr01g0002261
- Lalb_Chr03g0025351
- Lalb_Chr03g0025401
- Lalb_Chr04g0259551
- Lalb_Chr05g0212451
- Lalb_Chr07g0181401
- Lalb_Chr09g0321871
- Lalb_Chr11g0062061
- Lalb_Chr11g0073981
- Lalb_Chr14g0368071
- Lalb_Chr14g0370981
- Lalb_Chr15g0079121
- Lalb_Chr16g0377601
- Lalb_Chr16g0391141
- Lalb_Chr16g0391151
- Lalb_Chr17g0343651
- Lalb_Chr18g0048051
- Lalb_Chr19g0138961
- Lalb_Chr21g0316671
- Lalb_Chr22g0355771
- Lalb_Chr23g0265131
- Lalb_Chr23g0265151
- Lalb_Chr23g0265221
- Lalb_Chr24g0397921

Cytoskeleton organisation > microtubular network > Kinesin microtubule-based motor protein activities > motor protein (Kinesin-8) (2):
- Lalb_Chr13g0302481
- Lalb_Chr08g0231051

Cytoskeleton organisation > microtubular network > Kinesin microtubule-based motor protein activities > motor protein (Kinesin-10) (4):
- Lalb_Chr01g0009411
- Lalb_Chr02g0150271
- Lalb_Chr03g0042241
- Lalb_Chr21g0312151

Identifier: 20.1.3
Parent bin: Cytoskeleton organisation > microtubular network
Child terms with annotated genes: Cytoskeleton organisation > microtubular network > Kinesin microtubule-based motor protein activities > motor protein (Kinesin-1) (1); Cytoskeleton organisation > microtubular network > Kinesin microtubule-based motor protein activities > motor protein (Kinesin-12) (9); Cytoskeleton organisation > microtubular network > Kinesin microtubule-based motor protein activities > motor protein (Kinesin-13) (9); Cytoskeleton organisation > microtubular network > Kinesin microtubule-based motor protein activities > motor protein (Kinesin-14) (38); Cytoskeleton organisation > microtubular network > Kinesin microtubule-based motor protein activities > motor protein (Kinesin-U) (3); Cytoskeleton organisation > microtubular network > Kinesin microtubule-based motor protein activities > motor protein (Kinesin-4) (7); Cytoskeleton organisation > microtubular network > Kinesin microtubule-based motor protein activities > motor protein (Kinesin-5) (7); Cytoskeleton organisation > microtubular network > Kinesin microtubule-based motor protein activities > motor protein (Kinesin-6) (1); Cytoskeleton organisation > microtubular network > Kinesin microtubule-based motor protein activities > motor protein (Kinesin-7) (24); Cytoskeleton organisation > microtubular network > Kinesin microtubule-based motor protein activities > motor protein (Kinesin-8) (2); Cytoskeleton organisation > microtubular network > Kinesin microtubule-based motor protein activities > motor protein (Kinesin-10) (4)
